Gluconeogenesis in Acinetobacter brisouii CIP 110357

Class: Carbohydrate biosynthesis. Proteins placed by automatic annotation (unreviewed entries).

Member: phosphoenolpyruvate carboxykinase (GTP) (EC 4.1.1.32). Genes: pckG (P255_01763, V2URK0)
  oxaloacetate + GTP = phosphoenolpyruvate + GDP + CO2 [RHEA:10388]
Member: pyruvate, water dikinase (EC 2.7.9.2). Genes: P255_00897 (V2UVT1)
  pyruvate + ATP + H2O = phosphoenolpyruvate + AMP + phosphate + 2 H(+) [RHEA:11364]
Member: glucose-6-phosphate isomerase (EC 5.3.1.9). Genes: pgi (P255_02581, V2U895)
  alpha-D-glucose 6-phosphate = beta-D-fructose 6-phosphate [RHEA:11816]
Member: triose-phosphate isomerase (EC 5.3.1.1). Genes: tpiA (P255_02320, V2U7S4)
  D-glyceraldehyde 3-phosphate = dihydroxyacetone phosphate [RHEA:18585]
